Organism: Arthrobacter yangruifuii. Proteins placed by automatic annotation (unreviewed entries).

Member: molybdopterin molybdotransferase (EC 2.10.1.1). Genes: GD627_11380 (A0A5N6MFC4), GD627_14155 (A0A5N6MGE7)
  adenylyl-molybdopterin + molybdate = Mo-molybdopterin + AMP + H(+) [RHEA:35047]
Member: GTP 3',8-cyclase (EC 4.1.99.22). Genes: moaA (GD627_14135, A0A5N6MGV3)
  GTP + AH2 + S-adenosyl-L-methionine = (8S)-3',8-cyclo-7,8-dihydroguanosine 5'-triphosphate + 5'-deoxyadenosine + L-methionine + A + H(+) [RHEA:49576]
Member: cyclic pyranopterin monophosphate synthase (EC 4.6.1.17). Genes: moaC (GD627_14160, A0A5N6MIR8)
  (8S)-3',8-cyclo-7,8-dihydroguanosine 5'-triphosphate = cyclic pyranopterin phosphate + diphosphate [RHEA:49580]

Pathway: molybdopterin biosynthesis (cofactor biosynthesis) in Arthrobacter yangruifuii.
